One subsystem of EMBL GEMs Thermobispora bispora DSM 43833, a genome-scale metabolic model of Thermobispora bispora DSM 43833: 3 reactions and 3 genes.
The model file names no subsystems; reactions are grouped by the subsystem or pathway that their identifiers have in BiGG, VMH, KEGG or MetaCyc, so a group may be only a fragment of its pathway.

1. HSDx, EC 1.1.1.3
   L-Homoserine + NAD+ <-> L-Aspartate 4-semialdehyde + H+ + NADH  (cytosol)
   Genes: WP_050760626.1

2. L-allo-Threonine Aldolase, EC 4.1.2.5
   L-Allo-threonine -> Acetaldehyde + Glycine  (cytosol)
   Genes: WP_013131488.1 or WP_013132485.1

3. Threonine aldolase, EC 4.1.2.5
   L-Threonine -> Acetaldehyde + Glycine  (cytosol)
   Genes: WP_013131488.1 or WP_013132485.1

Subsystem: Glycine, serine, alanine, and threonine metabolism